Erythritol degradation in Bartonella birtlesii LL-WM9

Class: Carbohydrate metabolism. Proteins placed by automatic annotation (unreviewed entries).

Member: L-erythrulose-1-phosphate isomerase (EC 5.3.1.33). Genes: tpiA (ME7_00389, J0YU36)
  L-erythrulose 1-phosphate = D-erythrulose 4-phosphate [RHEA:49588]
